Pantothenate and CoA biosynthesis in Methylovorus glucosotrophus SIP3-4
Subsystem of KBase model GCF_000023745.1, a genome-scale metabolic model of Methylovorus glucosotrophus SIP3-4. It holds 11 reactions and 8 genes.
The model file names no subsystems; reactions are grouped by the subsystem or pathway that their identifiers have in BiGG, VMH, KEGG or MetaCyc, so a group may be only a fragment of its pathway.

- CoA + apo-ACP <-> Adenosine 3-5-bisphosphate + ACP in the cytosol. CoA:apo-[acyl-carrier-protein] pantetheinephosphotransferase (EC 2.7.8.-, 2.7.8.7), encoded by MSIP34_RS08985. KEGG R01625.
- ATP + PAN <-> ADP + H+ + 4-phosphopantothenate in the cytosol. ATP:pantothenate 4'-phosphotransferase (EC 2.7.1.33), encoded by MSIP34_RS03335. KEGG R03018.
- CTP + L-Cysteine + 4-phosphopantothenate -> PPi + CMP + 2 H+ + (R)-4'-Phosphopantothenoyl-L-cysteine in the cytosol. (R)-4'-Phosphopantothenate:L-cysteine ligase (EC 6.3.2.5), encoded by MSIP34_RS01750. KEGG R04231.
- H+ + (R)-4'-Phosphopantothenoyl-L-cysteine -> CO2 + Phosphopantetheine in the cytosol. N-[(R)-4'-Phosphopantothenoyl]-L-cysteine carboxy-lyase (EC 4.1.1.36), encoded by MSIP34_RS01750. KEGG R03269.
- ATP + Phosphopantetheine <-> PPi + Dephospho-CoA in the cytosol. ATP:pantetheine-4'-phosphate adenylyltransferase (EC 2.7.7.3), encoded by MSIP34_RS09710. KEGG R03035.
- ATP + Dephospho-CoA -> ADP + CoA + H+ in the cytosol. ATP:dephospho-CoA 3'-phosphotransferase (EC 2.7.1.24), encoded by MSIP34_RS02590. KEGG R00130.
- ATP + L-Cysteine + 4-phosphopantothenate -> PPi + AMP + 2 H+ + (R)-4'-Phosphopantothenoyl-L-cysteine in the cytosol. (R)-4'-Phosphopantothenate:L-cysteine ligase (EC 6.3.2.5, 6.3.2.51), encoded by MSIP34_RS01750. KEGG R04230.
- NADP + Pantoate <-> NADPH + H+ + 2-Dehydropantoate in the cytosol. (R)-Pantoate:NADP+ 2-oxidoreductase (EC 1.1.1.169), encoded by MSIP34_RS03085. KEGG R02472.
- H2O + 3-Methyl-2-oxobutanoate + 5-10-Methylenetetrahydrofolate <-> Tetrahydrofolate + 2-Dehydropantoate in the cytosol. 5,10-Methylenetetrahydrofolate:3-methyl-2-oxobutanoate hydroxymethyltransferase (EC 2.1.2.11), encoded by MSIP34_RS10890. KEGG R01226.
- NADPH + H+ + ALCTT <-> NADP + 2,3-Dihydroxy-isovalerate in the cytosol. 2,3-Dihydroxy-3-methylbutanoate:NADP+ oxidoreductase (isomerizing) (EC 1.1.1.86), encoded by MSIP34_RS03085. KEGG R03051.
- 2,3-Dihydroxy-isovalerate -> H2O + 3-Methyl-2-oxobutanoate in the cytosol. 2,3-Dihydroxy-3-methylbutanoate hydro-lyase (EC 4.2.1.9), encoded by MSIP34_RS01910. KEGG R01209.

Genes: MSIP34_RS01750, MSIP34_RS01910, MSIP34_RS02590, MSIP34_RS09710, MSIP34_RS08985, MSIP34_RS03335, MSIP34_RS03085, MSIP34_RS10890